D-ribose degradation in Micromonospora chersina

Class: Carbohydrate metabolism. Proteins placed by automatic annotation (unreviewed entries).

Sub-pathway: D-ribose 5-phosphate from beta-D-ribopyranose
Step 2 of 2: ribokinase (EC 2.7.1.15). Genes: rbsK (GA0070603_0531, A0A1C6U2A2), rbsK (GA0070603_2758, A0A1C6UYN3)
  D-ribose + ATP = D-ribose 5-phosphate + ADP + H(+) [RHEA:13697]
